D-glycero-D-manno-heptose 7-phosphate biosynthesis in Hymenobacter gelipurpurascens

Class: Carbohydrate biosynthesis. Proteins placed by automatic annotation (unreviewed entries).

Sub-pathway: D-glycero-alpha-D-manno-heptose 7-phosphate and D-glycero-beta-D-manno-heptose 7-phosphate from sedoheptulose 7-phosphate
Step 1 of 1: D-sedoheptulose-7-phosphate isomerase (EC 5.3.1.28). Genes: gmhA (SAMN06265337_4089, A0A212UGY4)
  2 D-sedoheptulose 7-phosphate = D-glycero-alpha-D-manno-heptose 7-phosphate + D-glycero-beta-D-manno-heptose 7-phosphate [RHEA:27489]
